UDP-alpha-D-glucuronate biosynthesis in Photobacterium aquae

Class: Nucleotide-sugar biosynthesis. Proteins placed by automatic annotation (unreviewed entries).

Sub-pathway: UDP-alpha-D-glucuronate from UDP-alpha-D-glucose
Step 1 of 1: UDP-glucose 6-dehydrogenase (EC 1.1.1.22). Genes: ABT56_17230 (A0A0J1GWZ6), ABT56_05120 (A0A0J1H6Y1)
  UDP-alpha-D-glucose + 2 NAD(+) + H2O = UDP-alpha-D-glucuronate + 2 NADH + 3 H(+) [RHEA:23596]
